One subsystem of EMBL GEMs Owenweeksia hongkongensis DSM 17368, a genome-scale metabolic model of Owenweeksia hongkongensis DSM 17368: 16 reactions and 10 genes.
The model file names no subsystems; reactions are grouped by the subsystem or pathway that their identifiers have in BiGG, VMH, KEGG or MetaCyc, so a group may be only a fragment of its pathway.

- L-Lysine + O2 -> CO2 + H+ + H2O + 5-Aminopentanamide in the cytosol. Lysine oxygenase (EC 1.13.12.2), no gene assigned.
- H2O + 5-Aminopentanamide -> 5-Aminopentanoate + Ammonia in the cytosol. APENTAMAH (EC 3.5.1.30), encoded by WP_014202978.1.
- 2-Oxoglutarate + 5-Aminopentanoate <-> L-Glutamate + 5-Oxopentanoate in the cytosol. 5-aminopentanoate:2-oxoglutarate aminotransferase (EC 2.6.1.48), encoded by WP_041628246.1.
- L-Glutamate + 2 Oxoadipate <-> 2-Oxoglutarate + L 2 Aminoadipate in the cytosol. 2 aminoadipate transaminase (EC 2.6.1.39), no gene assigned.
- H2O + NAD+ + 5-Oxopentanoate -> 2 H+ + NADH + Glutarate in the cytosol. Glutarate-semialdehyde:NAD+ oxidoreductase (EC 1.2.1.20), encoded by WP_014202824.1 or WP_014202850.1.
- ATP + CoA + Glutarate -> ADP + Phosphate + Glutaryl-CoA in the cytosol. Glutaryl-CoA synthetase (EC 6.2.1.6), encoded by WP_014201169.1.
- FAD + H+ + Glutaryl-CoA -> Crotonoyl-CoA + CO2 + FADH2 in the cytosol. Glutaryl-CoA dehydrogenase (citosol) (EC 1.3.99.7), encoded by WP_014203026.1.
- L-Lysine <-> D-Lysine in the cytosol. Lysine racemase (EC 5.1.1.9), no gene assigned.
- Pyruvate + D-Lysine <-> D-Alanine + 6-Amino-2-oxohexanoate in the cytosol. D Lysinepyruvate aminotransferase, no gene assigned.
- 6-Amino-2-oxohexanoate <-> H2O + Delta1-Piperideine-2-carboxylate in the cytosol. PPD2CSPp spontaneous cyclization reaction, no gene assigned.
- H+ + NADPH + Delta1-Piperideine-2-carboxylate -> NADP+ + L-Pipecolate in the cytosol. L PipecolateNADP 2 oxidoreductase (EC 1.5.1.21), no gene assigned.
- O2 + L-Pipecolate -> H+ + Hydrogen peroxide + 2,3,4,5-Tetrahydropyridine-2-carboxylate in the cytosol. L Pipecolateoxygen 1 6 oxidoreductase (EC 1.5.3.7), encoded by WP_014201477.1.
- H+ + H2O + 2,3,4,5-Tetrahydropyridine-2-carboxylate <-> L 2 Aminoadipate 6 semialdehyde in the cytosol. AAPSAS (EC 1.2.1.31, 1.4.1.18), no gene assigned.
- H2O + NAD+ + L 2 Aminoadipate 6 semialdehyde -> 2 H+ + NADH + L 2 Aminoadipate in the cytosol. L-aminoadipate-semialdehyde dehydrogenase (NADH) (EC 1.2.1.31), encoded by WP_014202652.1.
- H+ + 2 Oxoadipate + Lipoamide -> CO2 + S-Glutaryldihydrolipoamide in the cytosol. 2 Oxoadipatelipoamde 2 oxidoreductase decarboxylating and acceptor succinylating (EC 1.2.4.2), encoded by WP_014202353.1.
- CoA + S-Glutaryldihydrolipoamide -> Dihydrolipoamide + Glutaryl-CoA in the cytosol. Glutaryl CoAdihydrolipoamide S succinyltransferase (EC 2.3.1.61), encoded by WP_014202352.1.

Subsystem: Lysine metabolism